Pathway: Porphyrin metabolism - Gloeocapsa sp. PCC 7428
KEGG pathway glp00860
Organism: Gloeocapsa sp. PCC 7428 (Prokaryotes > Bacteria > Cyanobacteriota > Gloeocapsa)
Derived from the reference map by orthology, which does not show that the pathway is active here.
Class: Metabolism > Metabolism of cofactors and vitamins

Heme biosynthesis, plants and bacteria, glutamate => heme (module M00121, complete in this genome):
(1) L-Glutamate => L-Glutamyl-tRNA(Glu). tRNA(Glu) + L-Glutamate + ATP <=> L-Glutamyl-tRNA(Glu) + Diphosphate + AMP (R05578, EC 6.1.1.17). Catalysed by glutamyl-tRNA synthetase: glutamyl-tRNA synthetase (Glo7428_2345).
(2) L-Glutamyl-tRNA(Glu) => (S)-4-Amino-5-oxopentanoate. L-Glutamyl-tRNA(Glu) + NADPH + H+ <=> (S)-4-Amino-5-oxopentanoate + tRNA(Glu) + NADP+ (R04109, EC 1.2.1.70). Catalysed by glutamyl-tRNA reductase: Glo7428_3244.
(3) (S)-4-Amino-5-oxopentanoate => 5-Aminolevulinate. 5-Aminolevulinate <=> (S)-4-Amino-5-oxopentanoate (R02272, EC 5.4.3.8). Catalysed by glutamate-1-semialdehyde 2,1-aminomutase: Glo7428_0772, Glo7428_1776.
(4) 5-Aminolevulinate => Porphobilinogen. 2 5-Aminolevulinate <=> Porphobilinogen + 2 H2O (R00036, EC 4.2.1.24). Catalysed by porphobilinogen synthase: Glo7428_2561, Glo7428_3045.
(5) Porphobilinogen => Hydroxymethylbilane. 4 Porphobilinogen + H2O <=> Hydroxymethylbilane + 4 Ammonia (R00084, EC 2.5.1.61). Catalysed by hydroxymethylbilane synthase: Glo7428_1005.
(6) Hydroxymethylbilane => Uroporphyrinogen III. Hydroxymethylbilane <=> Uroporphyrinogen III + H2O (R03165, EC 4.2.1.75). Catalysed by uroporphyrinogen III methyltransferase / synthase: Glo7428_4757.
(7) Uroporphyrinogen III => Coproporphyrinogen III. Uroporphyrinogen III <=> Coproporphyrinogen III + 4 CO2 (R03197, EC 4.1.1.37). Catalysed by uroporphyrinogen decarboxylase: Glo7428_0573.
(8) Coproporphyrinogen III => Protoporphyrinogen IX. Coproporphyrinogen III + Oxygen <=> Protoporphyrinogen IX + 2 CO2 + 2 H2O (R03220, EC 1.3.3.3). Catalysed by coproporphyrinogen III oxidase: Glo7428_3235.
(9) Protoporphyrinogen IX => Protoporphyrin. Protoporphyrinogen IX + 3 Acceptor <=> Protoporphyrin + 3 Reduced acceptor (R12605, EC 1.3.99.-). Catalysed by protoporphyrinogen IX oxidase: Glo7428_3890.
(10) Protoporphyrin => Heme. Protoporphyrin + Fe2+ <=> Heme + 2 H+ (R00310, EC 4.98.1.1). Catalysed by protoporphyrin/coproporphyrin ferrochelatase: Glo7428_0519, Glo7428_3479.

Cobalamin biosynthesis, anaerobic, uroporphyrinogen III => sirohydrochlorin => cobyrinate a,c-diamide (module M00924, partly present):
(1) Uroporphyrinogen III => Precorrin 2. 2 S-Adenosyl-L-methionine + Uroporphyrinogen III <=> 2 S-Adenosyl-L-homocysteine + Precorrin 2 (R03194, EC 2.1.1.107). Catalysed by uroporphyrin-III C-methyltransferase: Glo7428_4610; uroporphyrinogen III methyltransferase / synthase: Glo7428_4757.
(2) Precorrin 2 => Sirohydrochlorin. Reaction R03947. No gene is listed for this step.
(3) Sirohydrochlorin => Cobalt-sirohydrochlorin. Sirohydrochlorin + Cobalt ion <=> Cobalt-sirohydrochlorin + 2 H+ (R05807, EC 4.99.1.3). Catalysed by sirohydrochlorin cobaltochelatase: Glo7428_0212, Glo7428_4611.
(4) Cobalt-sirohydrochlorin => Cobalt-factor III. Cobalt-sirohydrochlorin + S-Adenosyl-L-methionine <=> Cobalt-factor III + S-Adenosyl-L-homocysteine (R05808, EC 2.1.1.151). Catalysed by precorrin-2/cobalt-factor-2 C20-methyltransferase: Glo7428_3995.
(5) Cobalt-factor III => Cobalt-precorrin 4. S-Adenosyl-L-methionine + Cobalt-factor III + Reduced acceptor <=> S-Adenosyl-L-homocysteine + Cobalt-precorrin 4 + Acceptor (R11580, EC 2.1.1.272). Catalysed by cobalt-precorrin 5A hydrolase / cobalt-factor III methyltransferase / precorrin-3B C17-methyltransferase: Glo7428_0098.
(6) Cobalt-precorrin 4 => Cobalt-precorrin 5A. Cobalt-precorrin 4 + S-Adenosyl-L-methionine <=> Cobalt-precorrin 5A + S-Adenosyl-L-homocysteine (R05810, EC 2.1.1.271). Catalysed by precorrin-4/cobalt-precorrin-4 C11-methyltransferase: Glo7428_1652.
(7) Cobalt-precorrin 5A => Cobalt-precorrin 5B. Cobalt-precorrin 5A + H2O <=> Cobalt-precorrin 5B + Acetaldehyde (R07772, EC 3.7.1.12). Catalysed by cobalt-precorrin 5A hydrolase / cobalt-factor III methyltransferase / precorrin-3B C17-methyltransferase: Glo7428_0098.
(8) Cobalt-precorrin 5B => Cobalt-precorrin 6. Cobalt-precorrin 5B + S-Adenosyl-L-methionine <=> Cobalt-precorrin 6 + S-Adenosyl-L-homocysteine (R07773, EC 2.1.1.195). Catalysed by cobalt-precorrin-5B (C1)-methyltransferase: Glo7428_0746.
(9) Cobalt-precorrin 6 => Cobalt-dihydro-precorrin 6. Cobalt-precorrin 6 + NADH + H+ <=> Cobalt-dihydro-precorrin 6 + NAD+ (R05812, EC 1.3.1.106). Catalysed by precorrin-6A/cobalt-precorrin-6A reductase: Glo7428_2761.
(10) Cobalt-dihydro-precorrin 6 => Cobalt-precorrin 7. Cobalt-dihydro-precorrin 6 + S-Adenosyl-L-methionine <=> Cobalt-precorrin 7 + S-Adenosyl-L-homocysteine + CO2 (R07774, EC 2.1.1.196). Catalysed by precorrin-6B C5,15-methyltransferase / cobalt-precorrin-6B C5,C15-methyltransferase: Glo7428_1868; cobalt-precorrin-6B (C15)-methyltransferase: Glo7428_1241.
(11) Cobalt-precorrin 7 => Cobalt-precorrin 8. Cobalt-precorrin 7 + S-Adenosyl-L-methionine <=> Cobalt-precorrin 8 + S-Adenosyl-L-homocysteine (R07775, EC 2.1.1.289). Catalysed by precorrin-6B C5,15-methyltransferase / cobalt-precorrin-6B C5,C15-methyltransferase: Glo7428_1868.
(12) Cobalt-precorrin 8 <=> Cobyrinate (R05814, EC 5.4.99.60). Catalysed by precorrin-8X/cobalt-precorrin-8 methylmutase: Glo7428_1869, Glo7428_4217.
(13) Cobyrinate => Cob(II)yrinate a,c diamide. Cobyrinate + 2 L-Glutamine + 2 ATP + 2 H2O <=> Cob(II)yrinate a,c diamide + 2 L-Glutamate + 2 ADP + 2 Orthophosphate (R05815, EC 6.3.5.11). Catalysed by cobyrinic acid a,c-diamide synthase: Glo7428_1667.

Cobalamin biosynthesis, aerobic, uroporphyrinogen III => precorrin 2 => cobyrinate a,c-diamide (module M00925, partly present):
(1) Uroporphyrinogen III => Precorrin 2. Reaction R03194 (Glo7428_4610, Glo7428_4757), as in step 1 of module M00924.
(2) Precorrin 2 => Precorrin 3A. S-Adenosyl-L-methionine + Precorrin 2 <=> S-Adenosyl-L-homocysteine + Precorrin 3A + H+ (R03948, EC 2.1.1.130). Catalysed by precorrin-2/cobalt-factor-2 C20-methyltransferase: Glo7428_3995.
(3) Precorrin 3A => Precorrin 3B. Reaction R05217. No gene is listed for this step.
(4) Precorrin 3B => Precorrin 4. S-Adenosyl-L-methionine + Precorrin 3B <=> S-Adenosyl-L-homocysteine + Precorrin 4 (R05180, EC 2.1.1.131). Catalysed by cobalt-precorrin 5A hydrolase / cobalt-factor III methyltransferase / precorrin-3B C17-methyltransferase: Glo7428_0098.
(5) Precorrin 4 => Precorrin 5. S-Adenosyl-L-methionine + Precorrin 4 <=> S-Adenosyl-L-homocysteine + Precorrin 5 (R05181, EC 2.1.1.133). Catalysed by precorrin-4/cobalt-precorrin-4 C11-methyltransferase: Glo7428_1652.
(6) Precorrin 5 => Precorrin 6X. Reaction R05219. No gene is listed for this step.
(7) Precorrin 6X => Precorrin 6Y. Precorrin 6Y + NADP+ <=> Precorrin 6X + NADPH + H+ (R05150, EC 1.3.1.54). Catalysed by precorrin-6A/cobalt-precorrin-6A reductase: Glo7428_2761.
(8) Precorrin 6Y => Precorrin 8X. 2 S-Adenosyl-L-methionine + Precorrin 6Y <=> 2 S-Adenosyl-L-homocysteine + Precorrin 8X + CO2 (R05149, EC 2.1.1.132). Catalysed by precorrin-6B C5,15-methyltransferase / cobalt-precorrin-6B C5,C15-methyltransferase: Glo7428_1868.
(9) Precorrin 8X <=> Hydrogenobyrinate (R05177, EC 5.4.99.61). Catalysed by precorrin-8X/cobalt-precorrin-8 methylmutase: Glo7428_1869, Glo7428_4217.
(10) Hydrogenobyrinate => Hydrogenobyrinate a,c diamide. Hydrogenobyrinate + 2 L-Glutamine + 2 ATP + 2 H2O <=> Hydrogenobyrinate a,c diamide + 2 Orthophosphate + 2 L-Glutamate + 2 ADP (R05224, EC 6.3.5.9). Catalysed by cobyrinic acid a,c-diamide synthase: Glo7428_1667.
(11) Hydrogenobyrinate a,c diamide => Cob(II)yrinate a,c diamide. Hydrogenobyrinate a,c diamide + Cobalt ion + ATP + H2O <=> Cob(II)yrinate a,c diamide + Orthophosphate + ADP + H+ (R05227, EC 6.6.1.2). Catalysed by cobaltochelatase CobN: Glo7428_0725.

Cobalamin biosynthesis, cobyrinate a,c-diamide => cobalamin (module M00122, partly present):
(1) Cob(II)yrinate a,c diamide => Adenosyl cobyrinate a,c diamide. 2 ATP + 2 Cob(II)yrinate a,c diamide + [Reduced NADPH---hemoprotein reductase] <=> 2 Triphosphate + 2 Adenosyl cobyrinate a,c diamide + [Oxidized NADPH---hemoprotein reductase] (R12184, EC 2.5.1.17). Catalysed by cob(I)alamin adenosyltransferase: Glo7428_1613; cob(I)alamin adenosyltransferase: Glo7428_0894, Glo7428_4067.
(2) Adenosyl cobyrinate a,c diamide => Adenosyl cobyrinate hexaamide. Adenosyl cobyrinate a,c diamide + 4 L-Glutamine + 4 ATP + 4 H2O <=> Adenosyl cobyrinate hexaamide + 4 L-Glutamate + 4 Orthophosphate + 4 ADP (R05225, EC 6.3.5.10). Catalysed by adenosylcobyric acid synthase: Glo7428_4485.
(3) Adenosyl cobyrinate hexaamide => Adenosyl cobinamide. ATP + Adenosyl cobyrinate hexaamide + (R)-1-Aminopropan-2-ol <=> ADP + Orthophosphate + Adenosyl cobinamide (R07302, EC 6.3.1.10). Catalysed by adenosylcobinamide-phosphate synthase: Glo7428_0201.
(4) Adenosyl cobinamide => Adenosyl cobinamide phosphate. Adenosyl cobinamide + ATP <=> Adenosyl cobinamide phosphate + ADP (R05221, EC 2.7.1.156). Catalysed by adenosylcobinamide kinase / adenosylcobinamide-phosphate guanylyltransferase: Glo7428_4429. Alternatively: Adenosyl cobinamide + GTP <=> Adenosyl cobinamide phosphate + GDP (R06558, EC 2.7.1.156). Catalysed by adenosylcobinamide kinase / adenosylcobinamide-phosphate guanylyltransferase: Glo7428_4429.
Alternative to steps 3-4: Adenosyl cobyrinate hexaamide => Adenosyl cobinamide phosphate. Adenosyl cobyrinate hexaamide + D-1-Aminopropan-2-ol O-phosphate + ATP <=> Adenosyl cobinamide phosphate + ADP + Orthophosphate (R06529, EC 6.3.1.10). Catalysed by adenosylcobinamide-phosphate synthase: Glo7428_0201.
(5) Adenosyl cobinamide phosphate => Adenosine-GDP-cobinamide. Adenosyl cobinamide phosphate + GTP <=> Adenosine-GDP-cobinamide + Diphosphate (R05222, EC 2.7.7.62). Catalysed by adenosylcobinamide kinase / adenosylcobinamide-phosphate guanylyltransferase: Glo7428_4429.
(6) New starting compound: Dimethylbenzimidazole => N1-(5-Phospho-alpha-D-ribosyl)-5,6-dimethylbenzimidazole. Reaction R04148. No gene is listed for this step.
(7) N1-(5-Phospho-alpha-D-ribosyl)-5,6-dimethylbenzimidazole => alpha-Ribazole. Reaction R04594. No gene is listed for this step.
(8) Adenosine-GDP-cobinamide + alpha-Ribazole => Cobamide coenzyme. Cobamide coenzyme + GMP <=> Adenosine-GDP-cobinamide + alpha-Ribazole (R05223, EC 2.7.8.26). Catalysed by adenosylcobinamide-GDP ribazoletransferase: Glo7428_2586.

Further reactions:
Coproporphyrin III => Fe-coproporphyrin III. Fe-coproporphyrin III + 2 H+ <=> Coproporphyrin III + Fe2+ (R11329, EC 4.99.1.9). Catalysed by protoporphyrin/coproporphyrin ferrochelatase: Glo7428_0519, Glo7428_3479.
Cob(I)yrinate a,c diamide => Adenosyl cobyrinate a,c diamide. Cob(I)yrinate a,c diamide + ATP <=> Adenosyl cobyrinate a,c diamide + Triphosphate (R05220, EC 2.5.1.17). Catalysed by cob(I)alamin adenosyltransferase: Glo7428_1613; cob(I)alamin adenosyltransferase: Glo7428_0894, Glo7428_4067.
Uroporphyrinogen I => Coproporphyrinogen I. Uroporphyrinogen I <=> Coproporphyrinogen I + 4 CO2 (R04972, EC 4.1.1.37). Catalysed by uroporphyrinogen decarboxylase: Glo7428_0573.
Protoporphyrin => Magnesium protoporphyrin. ATP + Protoporphyrin + Magnesium cation + H2O <=> ADP + Orthophosphate + Magnesium protoporphyrin + 2 H+ (R03877, EC 6.6.1.1). Catalysed by magnesium chelatase subunit H: Glo7428_1496, Glo7428_1637; magnesium chelatase subunit D: Glo7428_0321; magnesium chelatase subunit I: Glo7428_1204.
Magnesium protoporphyrin => Magnesium protoporphyrin monomethyl ester. S-Adenosyl-L-methionine + Magnesium protoporphyrin <=> S-Adenosyl-L-homocysteine + Magnesium protoporphyrin monomethyl ester (R04237, EC 2.1.1.11). Catalysed by magnesium-protoporphyrin O-methyltransferase: Glo7428_3899.
Magnesium protoporphyrin monomethyl ester => 13(1)-Hydroxy-magnesium-protoporphyrin IX 13-monomethyl ester. Magnesium protoporphyrin monomethyl ester + NADPH + H+ + Oxygen <=> 13(1)-Hydroxy-magnesium-protoporphyrin IX 13-monomethyl ester + NADP+ + H2O (R06265, EC 1.14.13.81). Catalysed by magnesium-protoporphyrin IX monomethyl ester (oxidative) cyclase: Glo7428_0168.
13(1)-Hydroxy-magnesium-protoporphyrin IX 13-monomethyl ester => 13(1)-Oxo-magnesium-protoporphyrin IX 13-monomethyl ester. 13(1)-Hydroxy-magnesium-protoporphyrin IX 13-monomethyl ester + NADPH + H+ + Oxygen <=> 13(1)-Oxo-magnesium-protoporphyrin IX 13-monomethyl ester + NADP+ + 2 H2O (R06266, EC 1.14.13.81). Catalysed by magnesium-protoporphyrin IX monomethyl ester (oxidative) cyclase: Glo7428_0168.
13(1)-Oxo-magnesium-protoporphyrin IX 13-monomethyl ester => Divinylprotochlorophyllide. 13(1)-Oxo-magnesium-protoporphyrin IX 13-monomethyl ester + NADPH + H+ + Oxygen <=> Divinylprotochlorophyllide + NADP+ + 2 H2O (R06267, EC 1.14.13.81). Catalysed by magnesium-protoporphyrin IX monomethyl ester (oxidative) cyclase: Glo7428_0168.
Protochlorophyllide => Chlorophyllide. Chlorophyllide + NADP+ <=> Protochlorophyllide + NADPH + H+ (R03845, EC 1.3.1.33). Catalysed by protochlorophyllide reductase: Glo7428_1451.
Chlorophyllide => Chlorophyll a. Chlorophyllide + Phytyl diphosphate <=> Chlorophyll a + Diphosphate (R06284, EC 2.5.1.62). Catalysed by chlorophyll/bacteriochlorophyll a synthase: Glo7428_4179.
Bacteriochlorophyllide b => Geranylgeranyl bacteriochlorophyllide b. Bacteriochlorophyllide b + Geranylgeranyl diphosphate <=> Geranylgeranyl bacteriochlorophyllide b + Diphosphate (R11517, EC 2.5.1.133). Catalysed by chlorophyll/bacteriochlorophyll a synthase: Glo7428_4179.
Geranylgeranyl bacteriochlorophyllide b => Bacteriochlorophyll b. Geranylgeranyl bacteriochlorophyllide b + 3 NADPH + 3 H+ <=> Bacteriochlorophyll b + 3 NADP+ (R11518, EC 1.3.1.111). Catalysed by geranylgeranyl diphosphate/geranylgeranyl-bacteriochlorophyllide a reductase: Glo7428_1539.
Bacteriochlorophyllide a => Geranylgeranyl bacteriochlorophyllide a. Geranylgeranyl diphosphate + Bacteriochlorophyllide a <=> Geranylgeranyl bacteriochlorophyllide a + Diphosphate (R11514, EC 2.5.1.133). Catalysed by chlorophyll/bacteriochlorophyll a synthase: Glo7428_4179.
Geranylgeranyl bacteriochlorophyllide a => Bacteriochlorophyll a. Bacteriochlorophyll a + 3 NADP+ <=> Geranylgeranyl bacteriochlorophyllide a + 3 NADPH + 3 H+ (R11226, EC 1.3.1.111). Catalysed by geranylgeranyl diphosphate/geranylgeranyl-bacteriochlorophyllide a reductase: Glo7428_1539.
Chlorophyllide b => Chlorophyll b. Chlorophyllide b + Phytyl diphosphate <=> Chlorophyll b + Diphosphate (R09067, EC 2.5.1.62). Catalysed by chlorophyll/bacteriochlorophyll a synthase: Glo7428_4179.
Protochlorophyllide => Chlorophyllide. Chlorophyllide + Oxidized ferredoxin + 2 ADP + 2 Orthophosphate <=> Protochlorophyllide + Reduced ferredoxin + 2 ATP + 2 H2O (R06282, EC 1.3.7.7). Catalysed by light-independent protochlorophyllide reductase subunit L: Glo7428_1356; light-independent protochlorophyllide reductase subunit N: Glo7428_1354.
Divinylprotochlorophyllide => Divinyl chlorophyllide a. Divinyl chlorophyllide a + NADP+ <=> Divinylprotochlorophyllide + NADPH + H+ (R06286, EC 1.3.1.33). Catalysed by protochlorophyllide reductase: Glo7428_1451.
Divinylprotochlorophyllide => Protochlorophyllide. Protochlorophyllide + 2 Oxidized ferredoxin <=> Divinylprotochlorophyllide + 2 Reduced ferredoxin + 2 H+ (R11519, EC 1.3.7.13). Catalysed by 3,8-divinyl protochlorophyllide a 8-vinyl-reductase (ferredoxin): Glo7428_1172.
Fe2+ => Fe3+. Oxygen + 4 Fe2+ + 4 H+ <=> 4 Fe3+ + 2 H2O (R00078, EC 1.16.3.1). Catalysed by bacterioferritin: Glo7428_3028.
Biliverdin => Bilirubin. Bilirubin + NAD+ <=> Biliverdin + NADH + H+ (R02391, EC 1.3.1.24). Catalysed by biliverdin reductase: Glo7428_0283.
Biliverdin => Bilirubin. Bilirubin + NADP+ <=> Biliverdin + NADPH + H+ (R02393, EC 1.3.1.24). Catalysed by biliverdin reductase: Glo7428_0283.
Biliverdin => (3Z)-Phycocyanobilin. Biliverdin + 4 Reduced ferredoxin <=> (3Z)-Phycocyanobilin + 4 Oxidized ferredoxin (R05817, EC 1.3.7.5). Catalysed by phycocyanobilin:ferredoxin oxidoreductase: Glo7428_1223.
Heme => Heme O. Heme + H2O + trans,trans-Farnesyl diphosphate <=> Heme O + Diphosphate (R07411, EC 2.5.1.141). Catalysed by heme o synthase: Glo7428_4448.
Heme O => Heme A. Heme O + H2O + 2 Acceptor <=> Heme A + 2 Reduced acceptor (R07412, EC 1.17.99.9). Catalysed by heme a synthase: Glo7428_4449.
Heme => Biliverdin + Fe2+. Heme + 6 Reduced ferredoxin + 3 Oxygen + 6 H+ <=> Biliverdin + Fe2+ + CO + 6 Oxidized ferredoxin + 3 H2O (R11579, EC 1.14.15.20). Catalysed by heme oxygenase (biliverdin-producing, ferredoxin): Glo7428_3238.
Cob(I)alamin => Cobamide coenzyme. ATP + Cob(I)alamin <=> Triphosphate + Cobamide coenzyme (R01492, EC 2.5.1.17). Catalysed by cob(I)alamin adenosyltransferase: Glo7428_1613; cob(I)alamin adenosyltransferase: Glo7428_0894, Glo7428_4067.
Cobinamide => Adenosyl cobinamide. ATP + Cobinamide <=> Triphosphate + Adenosyl cobinamide (R07268, EC 2.5.1.17). Catalysed by cob(I)alamin adenosyltransferase: Glo7428_1613; cob(I)alamin adenosyltransferase: Glo7428_0894, Glo7428_4067.

Other genes on the map:
[EC:6.6.1.1]
Glo7428_1608: ferredoxin protochlorophyllide reductase subunit

Modules complete in this genome:
Heme biosynthesis, plants and bacteria, glutamate => heme (M00121)
